UDP-N-acetyl-alpha-D-glucosamine biosynthesis in Aspergillus niger CBS 513.88

Class: Nucleotide-sugar biosynthesis. Proteins placed by automatic annotation (unreviewed entries).

Sub-pathway: N-acetyl-alpha-D-glucosamine 1-phosphate from alpha-D-glucosamine 6-phosphate (route I)
Step 1 of 2: glucosamine-phosphate N-acetyltransferase (EC 2.3.1.4). Genes: An12g07840 (A2R096)
  D-glucosamine 6-phosphate + acetyl-CoA = N-acetyl-D-glucosamine 6-phosphate + CoA + H(+) [RHEA:10292]

Sub-pathway: alpha-D-glucosamine 6-phosphate from D-fructose 6-phosphate
Step 1 of 1: glutamine--fructose-6-phosphate transaminase (isomerizing) (EC 2.6.1.16). Genes: An03g05940 (A2QH83), An18g06820 (A2RBI3)
  D-fructose 6-phosphate + L-glutamine = D-glucosamine 6-phosphate + L-glutamate [RHEA:13237]
